L-rhamnose degradation in Klebsiella pneumoniae IS43

Class: Carbohydrate degradation. Proteins placed by automatic annotation (unreviewed entries).

Sub-pathway: glycerone phosphate from L-rhamnose
Step 1 of 3: L-rhamnose isomerase (EC 5.3.1.14). Genes: rhaA (W1DU91)
  L-rhamnopyranose = L-rhamnulose [RHEA:23160]
Step 3 of 3: rhamnulose-1-phosphate aldolase (EC 4.1.2.19). Genes: rhaD (W1DQI4)
  L-rhamnulose 1-phosphate = (S)-lactaldehyde + dihydroxyacetone phosphate [RHEA:19689]
